Fatty acid biosynthesis - Campylobacter gracilis
KEGG pathway cgra00061
Organism: Campylobacter gracilis (Prokaryotes > Bacteria > Campylobacterota > Campylobacter)
Projected from a reference pathway through KEGG orthologs, so not all of it need apply to this organism.
Class: Metabolism > Lipid metabolism

[Fatty acid biosynthesis, elongation (module M00083, complete in this genome)]
1) Acetyl-[acyl-carrier protein] + Malonyl-[acyl-carrier protein] => Acetoacetyl-[acp]. Acetyl-[acyl-carrier protein] + Malonyl-[acyl-carrier protein] <=> Acetoacetyl-[acp] + CO2 + Acyl-carrier protein (R04355, EC 2.3.1.179). Catalysed by 3-oxoacyl-[acyl-carrier-protein] synthase II: fabF (CGRAC_1534).
2) Acetoacetyl-[acp] <=> (3R)-3-Hydroxybutanoyl-[acyl-carrier protein]. (3R)-3-Hydroxybutanoyl-[acyl-carrier protein] + NADP+ <=> Acetoacetyl-[acp] + NADPH + H+ (R04533, EC 1.1.1.100). Catalysed by 3-oxoacyl-[acyl-carrier protein] reductase: fabG (CGRAC_1536).
3) (3R)-3-Hydroxybutanoyl-[acyl-carrier protein] <=> But-2-enoyl-[acyl-carrier protein]. (3R)-3-Hydroxybutanoyl-[acyl-carrier protein] <=> But-2-enoyl-[acyl-carrier protein] + H2O (R04428, EC 4.2.1.59). Catalysed by 3-hydroxyacyl-[acyl-carrier-protein] dehydratase: fabZ (CGRAC_0284).
4) But-2-enoyl-[acyl-carrier protein] <=> Butyryl-[acp]. Butyryl-[acp] + NAD+ <=> But-2-enoyl-[acyl-carrier protein] + NADH + H+ (R04429, EC 1.3.1.9). Catalysed by enoyl-[acyl-carrier protein] reductase I: fabI (CGRAC_1502); enoyl-[acyl-carrier protein] reductase II: CGRAC_2078. Alternatively: Butyryl-[acp] + NADP+ <=> But-2-enoyl-[acyl-carrier protein] + NADPH + H+ (R04430, EC 1.3.1.10). Catalysed by enoyl-[acyl-carrier protein] reductase I: fabI.
5) Butyryl-[acp] + Malonyl-[acyl-carrier protein] => 3-Oxohexanoyl-[acp]. Butyryl-[acp] + Malonyl-[acyl-carrier protein] <=> 3-Oxohexanoyl-[acp] + CO2 + Acyl-carrier protein (R04952, EC 2.3.1.179). Catalysed by 3-oxoacyl-[acyl-carrier-protein] synthase II: fabF.
6) 3-Oxohexanoyl-[acp] <=> (3R)-3-Hydroxyhexanoyl-[acyl-carrier protein]. (3R)-3-Hydroxyhexanoyl-[acyl-carrier protein] + NADP+ <=> 3-Oxohexanoyl-[acp] + NADPH + H+ (R04953, EC 1.1.1.100). Catalysed by 3-oxoacyl-[acyl-carrier protein] reductase: fabG.
7) (3R)-3-Hydroxyhexanoyl-[acyl-carrier protein] <=> trans-Hex-2-enoyl-[acp]. (3R)-3-Hydroxyhexanoyl-[acyl-carrier protein] <=> trans-Hex-2-enoyl-[acp] + H2O (R04954, EC 4.2.1.59). Catalysed by 3-hydroxyacyl-[acyl-carrier-protein] dehydratase: fabZ.
8) trans-Hex-2-enoyl-[acp] <=> Hexanoyl-[acp]. Hexanoyl-[acp] + NAD+ <=> trans-Hex-2-enoyl-[acp] + NADH + H+ (R04955, EC 1.3.1.9). Catalysed by enoyl-[acyl-carrier protein] reductase I: fabI; enoyl-[acyl-carrier protein] reductase II: CGRAC_2078. Alternatively: Hexanoyl-[acp] + NADP+ <=> trans-Hex-2-enoyl-[acp] + NADPH + H+ (R04956, EC 1.3.1.10). Catalysed by enoyl-[acyl-carrier protein] reductase I: fabI.
9) Hexanoyl-[acp] + Malonyl-[acyl-carrier protein] => 3-Oxooctanoyl-[acp]. Hexanoyl-[acp] + Malonyl-[acyl-carrier protein] <=> 3-Oxooctanoyl-[acp] + CO2 + Acyl-carrier protein (R04957, EC 2.3.1.179). Catalysed by 3-oxoacyl-[acyl-carrier-protein] synthase II: fabF.
10) 3-Oxooctanoyl-[acp] <=> (3R)-3-Hydroxyoctanoyl-[acyl-carrier protein]. (3R)-3-Hydroxyoctanoyl-[acyl-carrier protein] + NADP+ <=> 3-Oxooctanoyl-[acp] + NADPH + H+ (R04536, EC 1.1.1.100). Catalysed by 3-oxoacyl-[acyl-carrier protein] reductase: fabG.
11) (3R)-3-Hydroxyoctanoyl-[acyl-carrier protein] <=> trans-Oct-2-enoyl-[acp]. (3R)-3-Hydroxyoctanoyl-[acyl-carrier protein] <=> trans-Oct-2-enoyl-[acp] + H2O (R04537, EC 4.2.1.59). Catalysed by 3-hydroxyacyl-[acyl-carrier-protein] dehydratase: fabZ.
12) trans-Oct-2-enoyl-[acp] <=> Octanoyl-[acp]. Octanoyl-[acp] + NAD+ <=> trans-Oct-2-enoyl-[acp] + NADH + H+ (R04958, EC 1.3.1.9). Catalysed by enoyl-[acyl-carrier protein] reductase I: fabI; enoyl-[acyl-carrier protein] reductase II: CGRAC_2078. Alternatively: Octanoyl-[acp] + NADP+ <=> trans-Oct-2-enoyl-[acp] + NADPH + H+ (R04959, EC 1.3.1.10). Catalysed by enoyl-[acyl-carrier protein] reductase I: fabI.
13) Octanoyl-[acp] + Malonyl-[acyl-carrier protein] => 3-Oxodecanoyl-[acp]. Octanoyl-[acp] + Malonyl-[acyl-carrier protein] <=> 3-Oxodecanoyl-[acp] + CO2 + Acyl-carrier protein (R04960, EC 2.3.1.179). Catalysed by 3-oxoacyl-[acyl-carrier-protein] synthase II: fabF.
14) 3-Oxodecanoyl-[acp] <=> (3R)-3-Hydroxydecanoyl-[acyl-carrier protein]. (3R)-3-Hydroxydecanoyl-[acyl-carrier protein] + NADP+ <=> 3-Oxodecanoyl-[acp] + NADPH (R04534, EC 1.1.1.100). Catalysed by 3-oxoacyl-[acyl-carrier protein] reductase: fabG.
15) (3R)-3-Hydroxydecanoyl-[acyl-carrier protein] <=> trans-Dec-2-enoyl-[acp]. (3R)-3-Hydroxydecanoyl-[acyl-carrier protein] <=> trans-Dec-2-enoyl-[acp] + H2O (R04535, EC 4.2.1.59). Catalysed by 3-hydroxyacyl-[acyl-carrier-protein] dehydratase: fabZ.
16) trans-Dec-2-enoyl-[acp] <=> Decanoyl-[acp]. Decanoyl-[acp] + NAD+ <=> trans-Dec-2-enoyl-[acp] + NADH + H+ (R04961, EC 1.3.1.9). Catalysed by enoyl-[acyl-carrier protein] reductase I: fabI; enoyl-[acyl-carrier protein] reductase II: CGRAC_2078. Alternatively: Decanoyl-[acp] + NADP+ <=> trans-Dec-2-enoyl-[acp] + NADPH + H+ (R04962, EC 1.3.1.10). Catalysed by enoyl-[acyl-carrier protein] reductase I: fabI.
17) Decanoyl-[acp] + Malonyl-[acyl-carrier protein] => 3-Oxododecanoyl-[acp]. Decanoyl-[acp] + Malonyl-[acyl-carrier protein] <=> 3-Oxododecanoyl-[acp] + CO2 + Acyl-carrier protein (R04963, EC 2.3.1.179). Catalysed by 3-oxoacyl-[acyl-carrier-protein] synthase II: fabF.
18) 3-Oxododecanoyl-[acp] <=> (3R)-3-Hydroxydodecanoyl-[acyl-carrier protein]. (3R)-3-Hydroxydodecanoyl-[acyl-carrier protein] + NADP+ <=> 3-Oxododecanoyl-[acp] + NADPH + H+ (R04964, EC 1.1.1.100). Catalysed by 3-oxoacyl-[acyl-carrier protein] reductase: fabG.
19) (3R)-3-Hydroxydodecanoyl-[acyl-carrier protein] <=> trans-Dodec-2-enoyl-[acp]. (3R)-3-Hydroxydodecanoyl-[acyl-carrier protein] <=> trans-Dodec-2-enoyl-[acp] + H2O (R04965, EC 4.2.1.59). Catalysed by 3-hydroxyacyl-[acyl-carrier-protein] dehydratase: fabZ.
20) trans-Dodec-2-enoyl-[acp] <=> Dodecanoyl-[acyl-carrier protein]. Dodecanoyl-[acyl-carrier protein] + NAD+ <=> trans-Dodec-2-enoyl-[acp] + NADH + H+ (R04724, EC 1.3.1.9). Catalysed by enoyl-[acyl-carrier protein] reductase I: fabI; enoyl-[acyl-carrier protein] reductase II: CGRAC_2078. Alternatively: Dodecanoyl-[acyl-carrier protein] + NADP+ <=> trans-Dodec-2-enoyl-[acp] + NADPH + H+ (R04725, EC 1.3.1.10). Catalysed by enoyl-[acyl-carrier protein] reductase I: fabI.
21) Dodecanoyl-[acyl-carrier protein] + Malonyl-[acyl-carrier protein] => 3-Oxotetradecanoyl-[acp]. Dodecanoyl-[acyl-carrier protein] + Malonyl-[acyl-carrier protein] <=> 3-Oxotetradecanoyl-[acp] + CO2 + Acyl-carrier protein (R04726, EC 2.3.1.179). Catalysed by 3-oxoacyl-[acyl-carrier-protein] synthase II: fabF.
22) 3-Oxotetradecanoyl-[acp] <=> (3R)-3-Hydroxytetradecanoyl-[acyl-carrier protein]. (3R)-3-Hydroxytetradecanoyl-[acyl-carrier protein] + NADP+ <=> 3-Oxotetradecanoyl-[acp] + NADPH + H+ (R04566, EC 1.1.1.100). Catalysed by 3-oxoacyl-[acyl-carrier protein] reductase: fabG.
23) (3R)-3-Hydroxytetradecanoyl-[acyl-carrier protein] <=> trans-Tetradec-2-enoyl-[acp]. (3R)-3-Hydroxytetradecanoyl-[acyl-carrier protein] <=> trans-Tetradec-2-enoyl-[acp] + H2O (R04568, EC 4.2.1.59). Catalysed by 3-hydroxyacyl-[acyl-carrier-protein] dehydratase: fabZ.
24) trans-Tetradec-2-enoyl-[acp] <=> Tetradecanoyl-[acp]. Tetradecanoyl-[acp] + NAD+ <=> trans-Tetradec-2-enoyl-[acp] + NADH + H+ (R04966, EC 1.3.1.9). Catalysed by enoyl-[acyl-carrier protein] reductase I: fabI; enoyl-[acyl-carrier protein] reductase II: CGRAC_2078. Alternatively: Tetradecanoyl-[acp] + NADP+ <=> trans-Tetradec-2-enoyl-[acp] + NADPH + H+ (R04967, EC 1.3.1.10). Catalysed by enoyl-[acyl-carrier protein] reductase I: fabI.
25) Tetradecanoyl-[acp] + Malonyl-[acyl-carrier protein] => 3-Oxohexadecanoyl-[acp]. Tetradecanoyl-[acp] + Malonyl-[acyl-carrier protein] <=> 3-Oxohexadecanoyl-[acp] + CO2 + Acyl-carrier protein (R04968, EC 2.3.1.179). Catalysed by 3-oxoacyl-[acyl-carrier-protein] synthase II: fabF.
26) 3-Oxohexadecanoyl-[acp] <=> (3R)-3-Hydroxypalmitoyl-[acyl-carrier protein]. (3R)-3-Hydroxypalmitoyl-[acyl-carrier protein] + NADP+ <=> 3-Oxohexadecanoyl-[acp] + NADPH + H+ (R04543, EC 1.1.1.100). Catalysed by 3-oxoacyl-[acyl-carrier protein] reductase: fabG.
27) (3R)-3-Hydroxypalmitoyl-[acyl-carrier protein] <=> trans-Hexadec-2-enoyl-[acp]. (3R)-3-Hydroxypalmitoyl-[acyl-carrier protein] <=> trans-Hexadec-2-enoyl-[acp] + H2O (R04544, EC 4.2.1.59). Catalysed by 3-hydroxyacyl-[acyl-carrier-protein] dehydratase: fabZ.
28) trans-Hexadec-2-enoyl-[acp] <=> Hexadecanoyl-[acp]. Hexadecanoyl-[acp] + NAD+ <=> trans-Hexadec-2-enoyl-[acp] + NADH + H+ (R04969, EC 1.3.1.9). Catalysed by enoyl-[acyl-carrier protein] reductase I: fabI; enoyl-[acyl-carrier protein] reductase II: CGRAC_2078. Alternatively: Hexadecanoyl-[acp] + NADP+ <=> trans-Hexadec-2-enoyl-[acp] + NADPH + H+ (R04970, EC 1.3.1.10). Catalysed by enoyl-[acyl-carrier protein] reductase I: fabI.

[Fatty acid biosynthesis, initiation (module M00082, complete in this genome)]
1) Acetyl-CoA <=> Malonyl-CoA. ATP + Acetyl-CoA + HCO3- <=> ADP + Orthophosphate + Malonyl-CoA (R00742, EC 6.4.1.2). Catalysed by acetyl-CoA carboxylase, biotin carboxylase subunit: accC (CGRAC_0111); acetyl-CoA carboxylase carboxyl transferase subunit alpha: accA (CGRAC_1533); acetyl-CoA carboxylase carboxyl transferase subunit beta: accD (CGRAC_0637); acetyl-CoA carboxylase biotin carboxyl carrier protein: accB (CGRAC_0110).
2) Malonyl-CoA => Malonyl-[acyl-carrier protein]. Malonyl-CoA + Acyl-carrier protein <=> CoA + Malonyl-[acyl-carrier protein] (R01626, EC 2.3.1.39). Catalysed by [acyl-carrier-protein] S-malonyltransferase: fabD (CGRAC_0394).
3) From the substrate of step 1: Acetyl-CoA => Acetyl-[acyl-carrier protein]. Reaction R01624. No gene is listed for this step.
4) Acetyl-[acyl-carrier protein] + Malonyl-[acyl-carrier protein] => Acetoacetyl-[acp]. Reaction R04355 (fabF), as in step 1 of module M00083.
  Alternative to steps 3-4: Acetyl-CoA + Malonyl-[acyl-carrier protein] => Acetoacetyl-[acp]. Acetyl-CoA + Malonyl-[acyl-carrier protein] <=> Acetoacetyl-[acp] + CoA + CO2 (R10707, EC 2.3.1.180). Catalysed by 3-oxoacyl-[acyl-carrier-protein] synthase III: fabH (CGRAC_1838).

[Further reactions]
  Acyl-[acyl-carrier protein] + Malonyl-[acyl-carrier protein] => 3-Oxoacyl-[acyl-carrier protein]. Acyl-[acyl-carrier protein] + Malonyl-[acyl-carrier protein] <=> 3-Oxoacyl-[acyl-carrier protein] + CO2 + Acyl-carrier protein (R02768, EC 2.3.1.179). Catalysed by 3-oxoacyl-[acyl-carrier-protein] synthase II: fabF.
  3-Oxoacyl-[acyl-carrier protein] <=> (3R)-3-Hydroxyacyl-[acyl-carrier protein]. (3R)-3-Hydroxyacyl-[acyl-carrier protein] + NADP+ <=> 3-Oxoacyl-[acyl-carrier protein] + NADPH + H+ (R02767, EC 1.1.1.100). Catalysed by 3-oxoacyl-[acyl-carrier protein] reductase: fabG.
  (3R)-3-Hydroxyacyl-[acyl-carrier protein] <=> trans-2,3-Dehydroacyl-[acyl-carrier protein]. (3R)-3-Hydroxyacyl-[acyl-carrier protein] <=> trans-2,3-Dehydroacyl-[acyl-carrier protein] + H2O (R10208, EC 4.2.1.59). Catalysed by 3-hydroxyacyl-[acyl-carrier-protein] dehydratase: fabZ.
  trans-2,3-Dehydroacyl-[acyl-carrier protein] <=> Acyl-[acyl-carrier protein]. Acyl-[acyl-carrier protein] + NAD+ <=> trans-2,3-Dehydroacyl-[acyl-carrier protein] + NADH + H+ (R01403, EC 1.3.1.9). Catalysed by enoyl-[acyl-carrier protein] reductase I: fabI; enoyl-[acyl-carrier protein] reductase II: CGRAC_2078.
  trans-2,3-Dehydroacyl-[acyl-carrier protein] <=> Acyl-[acyl-carrier protein]. Acyl-[acyl-carrier protein] + NADP+ <=> trans-2,3-Dehydroacyl-[acyl-carrier protein] + NADPH + H+ (R01404, EC 1.3.1.10). Catalysed by enoyl-[acyl-carrier protein] reductase I: fabI.
  Hexadecanoyl-[acp] + Malonyl-[acyl-carrier protein] => 3-Oxostearoyl-[acp]. Hexadecanoyl-[acp] + Malonyl-[acyl-carrier protein] <=> 3-Oxostearoyl-[acp] + Acyl-carrier protein + CO2 (R07762, EC 2.3.1.179). Catalysed by 3-oxoacyl-[acyl-carrier-protein] synthase II: fabF.
  3-Oxostearoyl-[acp] <=> (3R)-3-Hydroxyoctadecanoyl-[acyl-carrier protein]. 3-Oxostearoyl-[acp] + NADPH + H+ <=> (3R)-3-Hydroxyoctadecanoyl-[acyl-carrier protein] + NADP+ (R07763, EC 1.1.1.100). Catalysed by 3-oxoacyl-[acyl-carrier protein] reductase: fabG.
  (3R)-3-Hydroxyoctadecanoyl-[acyl-carrier protein] <=> (2E)-Octadecenoyl-[acp]. (3R)-3-Hydroxyoctadecanoyl-[acyl-carrier protein] <=> (2E)-Octadecenoyl-[acp] + H2O (R07764, EC 2.3.1.-, 4.2.1.-). Catalysed by 3-hydroxyacyl-[acyl-carrier-protein] dehydratase: fabZ.
  (2E)-Octadecenoyl-[acp] <=> Octadecanoyl-[acyl-carrier protein]. (2E)-Octadecenoyl-[acp] + NADH + H+ <=> Octadecanoyl-[acyl-carrier protein] + NAD+ (R07765, EC 1.3.1.9). Catalysed by enoyl-[acyl-carrier protein] reductase I: fabI; enoyl-[acyl-carrier protein] reductase II: CGRAC_2078.

[Modules complete in this genome]
  Fatty acid biosynthesis, initiation (M00082)
  Fatty acid biosynthesis, elongation (M00083)
